Protein modification > glycosylation > N-linked glycosylation > complex N-glycan maturation > N-acetylglucosamine transferase (GnT-I)
Ananas comosus, MapMan bin assignment (PLAZA 5.0)

Identifier: 18.1.1.6.5
Parent bin: Protein modification > glycosylation > N-linked glycosylation > complex N-glycan maturation

Genes assigned to this bin (1):
- Aco009202
